Organism: Rattus norvegicus (translated from human by orthology)
Evidence: text mining, prediction, high-throughput screens or automatic expansion of pathway diagrams; not curated as such by hand

Text-mined or predicted regulation:
1. E2f4 regulates transcription of [this gene product] [PAZAR, DoRothEA confidence D; PMID 21247883]
2. Tal1 regulates transcription of [this gene product] [PAZAR, DoRothEA confidence D; PMID 21795385]
3. Transcription factors without a cited paper, each regulates transcription of [this gene product]: A0A8I5ZMQ8, Egr1, Ets1, Gata2, Spi1 [PAZAR, DoRothEA confidence D]

Target: A0A8I6A535
Identifier: A0A8I6A535